Tetrahydrofolate interconversion in Rhodoplanes roseus

Class: One-carbon metabolism. Proteins placed by automatic annotation (unreviewed entries).

Member: glycine hydroxymethyltransferase (EC 2.1.2.1); D-alanine 2-hydroxymethyltransferase (EC 2.1.2.7). Genes: glyA (CH341_07325, A0A327LAL4)
  (6R)-5,10-methylene-5,6,7,8-tetrahydrofolate + glycine + H2O = (6S)-5,6,7,8-tetrahydrofolate + L-serine [RHEA:15481]
  (6R)-5,10-methylene-5,6,7,8-tetrahydrofolate + D-alanine + H2O = 2-methylserine + (6S)-5,6,7,8-tetrahydrofolate [RHEA:10064]
Member: methylenetetrahydrofolate reductase (NADH) (EC 1.5.1.54); methylenetetrahydrofolate reductase [NAD(P)H] (EC 1.5.1.20). Genes: metF (CH341_16850, A0A327L5N7)
  (6S)-5-methyl-5,6,7,8-tetrahydrofolate + NAD(+) = (6R)-5,10-methylene-5,6,7,8-tetrahydrofolate + NADH + H(+) [RHEA:19821]
Member: formate--tetrahydrofolate ligase (EC 6.3.4.3). Genes: fhs (CH341_22030, A0A327KTA2)
  (6S)-5,6,7,8-tetrahydrofolate + formate + ATP = (6R)-10-formyltetrahydrofolate + ADP + phosphate [RHEA:20221]
Member: methylenetetrahydrofolate dehydrogenase (NADP(+)) (EC 1.5.1.5); methenyltetrahydrofolate cyclohydrolase (EC 3.5.4.9). Genes: folD (CH341_04790, A0A327L732)
  (6R)-5,10-methylene-5,6,7,8-tetrahydrofolate + NADP(+) = (6R)-5,10-methenyltetrahydrofolate + NADPH [RHEA:22812]
  (6R)-5,10-methenyltetrahydrofolate + H2O = (6R)-10-formyltetrahydrofolate + H(+) [RHEA:23700]
Other members. Genes: CH341_28700 (A0A327KGT1)
